One subsystem of EMBL GEMs Flexibacter flexilis DSM 6793, a genome-scale metabolic model of Flexibacter flexilis DSM 6793: 16 reactions and 9 genes.
The model file names no subsystems; reactions are grouped by the subsystem or pathway that their identifiers have in BiGG, VMH, KEGG or MetaCyc, so a group may be only a fragment of its pathway.

reaction | equation | compartment | EC | gene rule | PMID
Lysine oxygenase | L-Lysine + O2 → CO2 + H+ + H2O + 5-Aminopentanamide | cytosol | 1.13.12.2 | - | -
APENTAMAH | H2O + 5-Aminopentanamide → 5-Aminopentanoate + Ammonia | cytosol | 3.5.1.30 | WP_091507850.1 | -
5-aminopentanoate:2-oxoglutarate aminotransferase | 2-Oxoglutarate + 5-Aminopentanoate ⇌ L-Glutamate + 5-Oxopentanoate | cytosol | 2.6.1.48 | - | -
2 aminoadipate transaminase | L-Glutamate + 2 Oxoadipate ⇌ 2-Oxoglutarate + L 2 Aminoadipate | cytosol | 2.6.1.39 | - | -
D Lysine2 oxoglutarate aminotransferase | 2-Oxoglutarate + D-Lysine ⇌ D-Glutamate + 6-Amino-2-oxohexanoate | cytosol | - | - | -
PPD2CSPp spontaneous cyclization reaction | 6-Amino-2-oxohexanoate ⇌ H2O + Delta1-Piperideine-2-carboxylate | cytosol | - | - | -
L PipecolateNADP 2 oxidoreductase | H+ + NADPH + Delta1-Piperideine-2-carboxylate → NADP+ + L-Pipecolate | cytosol | 1.5.1.21 | - | -
L Pipecolateoxygen 1 6 oxidoreductase | O2 + L-Pipecolate → H+ + Hydrogen peroxide + 2,3,4,5-Tetrahydropyridine-2-carboxylate | cytosol | 1.5.3.7 | - | -
AAPSAS | H+ + H2O + 2,3,4,5-Tetrahydropyridine-2-carboxylate ⇌ L 2 Aminoadipate 6 semialdehyde | cytosol | 1.2.1.31, 1.4.1.18 | - | -
L-aminoadipate-semialdehyde dehydrogenase (NADH) | H2O + NAD+ + L 2 Aminoadipate 6 semialdehyde → 2 H+ + NADH + L 2 Aminoadipate | cytosol | 1.2.1.31 | WP_091508102.1 | -
Glutarate-semialdehyde:NAD+ oxidoreductase | H2O + NAD+ + 5-Oxopentanoate → 2 H+ + NADH + Glutarate | cytosol | 1.2.1.20 | WP_091505739.1 or WP_091507314.1 or WP_091515274.1 | -
Glutaryl-CoA synthetase | ATP + CoA + Glutarate → ADP + Phosphate + Glutaryl-CoA | cytosol | 6.2.1.6 | WP_091513418.1 | -
Glutaryl-CoA dehydrogenase (citosol) | FAD + H+ + Glutaryl-CoA → Crotonoyl-CoA + CO2 + FADH2 | cytosol | 1.3.99.7 | WP_091511733.1 | -
Lysine racemase | L-Lysine ⇌ D-Lysine | cytosol | 5.1.1.9 | - | -
2 Oxoadipatelipoamde 2 oxidoreductase decarboxylating and acceptor succinylating | H+ + 2 Oxoadipate + Lipoamide → CO2 + S-Glutaryldihydrolipoamide | cytosol | 1.2.4.2 | WP_091512629.1 | -
Glutaryl CoAdihydrolipoamide S succinyltransferase | CoA + S-Glutaryldihydrolipoamide → Dihydrolipoamide + Glutaryl-CoA | cytosol | 2.3.1.61 | WP_091512637.1 | -

Subsystem: Lysine metabolism